Organism: Carpinus fangiana
Source: MapMan bin assignment (PLAZA 5.0)

Chromatin condensation (12):
Cfa015397, Cfa023924, Cfa022148, Cfa007554, Cfa007794, Cfa020301, Cfa024848, Cfa024947, Cfa004123, Cfa026695, Cfa015426, Cfa008155

Chromosome segregation (14):
Cfa001695, Cfa002050, Cfa002081, Cfa003258, Cfa005513, Cfa005568, Cfa010947, Cfa015394, Cfa017136, Cfa019518, Cfa019982, Cfa025600, Cfa026082, Cfa026630

Metaphase to anaphase transition (22):
Cfa007874, Cfa023754, Cfa016885, Cfa012074, Cfa022061, Cfa023356, Cfa001455, Cfa019062, Cfa009827, Cfa003198, Cfa019555, Cfa022344, Cfa022856, Cfa012075, Cfa015360, Cfa001305, Cfa008953, Cfa011406, Cfa016167, Cfa000358, Cfa020096, Cfa023795

Sister chromatid separation (29):
Cfa000411, Cfa001286, Cfa001289, Cfa002432, Cfa004445, Cfa004637, Cfa006055, Cfa006230, Cfa007652, Cfa008917, Cfa009840, Cfa010292, Cfa011860, Cfa013070, Cfa013914, Cfa014153, Cfa015975, Cfa016008, Cfa016012, Cfa017189, Cfa017313, Cfa018204, Cfa022390, Cfa022807, Cfa023559,
Cfa023768, Cfa024809, Cfa025606, Cfa025969

Meiotic recombination (53):
Cfa000437 Cfa002178 Cfa002785 Cfa003143 Cfa004178 Cfa006996 Cfa007233 Cfa007396 Cfa007781 Cfa008016 Cfa008133 Cfa008177 Cfa008310 Cfa008319 Cfa008665 Cfa009164 Cfa009198 Cfa010203 Cfa010574 Cfa010847 Cfa010848 Cfa011760 Cfa012245 Cfa012589 Cfa013500
Cfa013508 Cfa013633 Cfa014875 Cfa014961 Cfa015247 Cfa016128 Cfa016620 Cfa016792 Cfa017734 Cfa017861 Cfa018710 Cfa018765 Cfa019074 Cfa019222 Cfa019342 Cfa019516 Cfa020207 Cfa020320 Cfa020420 Cfa020492 Cfa020806 Cfa020913 Cfa021941 Cfa022214 Cfa022531
Cfa022909 Cfa025402 Cfa025591

MapMan bin: Cell cycle organisation > mitosis and meiosis
Identifier: 13.3
Parent bin: Cell cycle organisation
Child terms with annotated genes: Cell cycle organisation > mitosis and meiosis > chromatin condensation (12); Cell cycle organisation > mitosis and meiosis > chromosome segregation (14); Cell cycle organisation > mitosis and meiosis > metaphase to anaphase transition (22); Cell cycle organisation > mitosis and meiosis > sister chromatid separation (29); Cell cycle organisation > mitosis and meiosis > meiotic recombination (53)
